L-homocysteine biosynthesis in Pseudoselenomonas ruminantium

Class: Amino-acid biosynthesis. Proteins placed by automatic annotation (unreviewed entries).

Sub-pathway: L-homocysteine from S-adenosyl-L-homocysteine
Step 1 of 1: adenosylhomocysteinase (EC 3.13.2.1). Genes: ahcY (SAMN02910323_0228, A0A1K1LN57)
  S-adenosyl-L-homocysteine + H2O = L-homocysteine + adenosine [RHEA:21708]
